Organism: Staphylococcus epidermidis. Proteins placed by automatic annotation (unreviewed entries).

Sub-pathway: carbamoyl phosphate from L-arginine
Step 1 of 2: arginine deiminase (EC 3.5.3.6). Genes: arcA (E5L3S2), arcA1 (CTJ08_09810, V9QND1)
  L-arginine + H2O = L-citrulline + NH4(+) [RHEA:19597]

Pathway: L-arginine degradation via ADI pathway (amino-acid degradation) in Staphylococcus epidermidis.
